Path2Models BMID000000141879: Zeatin biosynthesis
Organism: Psychrobacter cryohalolentis (strain K5)
1 reaction and 1 gene.
The model assigns no subsystems; reactions are grouped by the KEGG pathway of their KEGG reaction, so a group may be only a fragment of its pathway. Arrows are two-way because the pipeline did not curate directions.

- Dimethylallyl diphosphate + polynucleotide <=> diphosphate(3-) + tRNA containing 6-isopentenyladenosine in the intracellular. delta2-isopentenyl-diphosphate:tRNA isopentenyltransferase (EC 2.5.1.75, 2.5.1.8), encoded by miaA.